A KEGG organism pathway
Organism: Pungitius pungitius (ninespine stickleback) (Eukaryotes > Animals > Fishes > other Teleostei)
Genes are placed on KEGG's reference pathway by orthology. The organism may not use every step.

## Interactions and regulation (reference wiring, genes placed by orthology)
Key: -> activation, -| inhibition, => induced expression, =| repressed expression, --- binding, -+- dissociation, ..> indirect effect, -/- lost interaction, ... state change.
ptch1 -| smo
smurf2/smurf1/119217552 [SMURF] -> ptch1
stk36 -| sufu
grk6 group (grk6, grk4, grk5l, 119226379 [GRK4_5_6]) -> smo (phosphorylation)
prkacbb group (prkacbb, prkacba, prkacaa, 119217641 [PKA]) -> smo (phosphorylation)
csnk1a1 group (csnk1a1, csnk1g2b, csnk1g1, csnk1e, 119209454 [CSNK1G], 119219903 [CSNK1E]) -> smo (phosphorylation)

## Genes
gsk3ba (119228572): glycogen synthase kinase-3 beta isoform X1 [K03083; EC 2.7.11.26]
skp1 (119215587): S-phase kinase-associated protein 1 [K03094]
119198294: cullin 1 [K03347]
fbxw11a (119210308): F-box and WD-40 domain protein 1/11 [K03362]
rbx1 (119220154): E3 ubiquitin-protein ligase RBX1 [K03868; EC 2.3.2.32]
119209075: cullin-3-like [K03869]
cul3b (119215680): cullin-3b isoform X1 [K03869]
prkacbb (119206876): protein kinase, cAMP-dependent, catalytic, beta b [K04345; EC 2.7.11.11]
prkacba (119216287): protein kinase, cAMP-dependent, catalytic, beta a isoform X1 [K04345; EC 2.7.11.11]
119217641: protein kinase A [K04345; EC 2.7.11.11]
prkacaa (119220127): protein kinase, cAMP-dependent, catalytic, alpha, genome duplicate a isoform X1 [K04345; EC 2.7.11.11]
bmp4 (119228075): bone morphogenetic protein 4 [K04662]
119217552: E3 ubiquitin ligase SMURF1/2 [K04678; EC 2.3.2.26]
smurf2 (119219894): E3 ubiquitin ligase SMURF1/2 [K04678; EC 2.3.2.26]
smurf1 (119220413): E3 ubiquitin ligase SMURF1/2 [K04678; EC 2.3.2.26]
ptch1 (119225375): patched 1 [K06225]
smo (119210129): smoothened [K06226]
stk36 (119214959): fused [K06228; EC 2.7.11.1]
sufu (119214466): suppressor of fused [K06229]
grk6 (119215627): G protein-coupled receptor kinase [K08291; EC 2.7.11.16]
grk4 (119217487): G protein-coupled receptor kinase [K08291; EC 2.7.11.16]
grk5l (119225099): G protein-coupled receptor kinase [K08291; EC 2.7.11.16]
119226379: G protein-coupled receptor kinase [K08291; EC 2.7.11.16]
csnk1a1 (119210676): casein kinase 1, alpha [K08957; EC 2.7.11.1]
119209454: casein kinase 1, gamma [K08958; EC 2.7.11.1]
csnk1g2b (119216277): casein kinase 1, gamma [K08958; EC 2.7.11.1]
csnk1g1 (119224847): casein kinase 1, gamma [K08958; EC 2.7.11.1]
csnk1e (119213123): casein kinase I [K08960; EC 2.7.11.1]
119219903: casein kinase I [K08960; EC 2.7.11.1]
en2a (119198720): homeobox protein engrailed-2a [K09319]
119209452: homeobox protein engrailed-1-B-like [K09319]
119223403: homeobox protein engrailed-1-like isoform X1 [K09319]
119228313: homeobox protein engrailed-1-B-like [K09319]
119212650: speckle-type POZ protein [K10523]
spopla (119229072): speckle-type POZ protein [K10523]
hhat (119214006): protein-cysteine N-palmitoyltransferase HHAT [K24678; EC 2.3.1.-]
disp1 (119194795): protein dispatched 1 [K24680]

This pathway is Hedgehog signaling pathway - fly - Pungitius pungitius (ninespine stickleback).
KEGG pathway ppug04341
Class: Environmental Information Processing > Signal transduction

Hedgehog (Hh) signaling plays essential roles in embryonic development and adult tissue homeostasis. It is first elucidated by genetic studies in Drosophila and the core of the Hh signaling pathway is conserved in evolution. The Hh signaling components include an important complex composed of Cos2, Fu, SuFu and Ci. In the absence of Hh, Ptc inhibits Smo and the complex promotes the formation of the Ci's repressor form CiR. In the presentation of Hh, binding Hh to Ptc relieves Smo repression, which results in Ci's activation and then the increased transcription of Hh target genes in the nucleus.
